Myo-inositol biosynthesis in Panicum hallii var. hallii

Class: Polyol metabolism. Proteins placed by automatic annotation (unreviewed entries).

Sub-pathway: myo-inositol from D-glucose 6-phosphate
Step 1 of 2: inositol-3-phosphate synthase (EC 5.5.1.4). Genes: GQ55_9G261700 (A0A2T7C728), GQ55_9G581000 (A0A2T7CGE5)
  D-glucose 6-phosphate = 1D-myo-inositol 3-phosphate [RHEA:10716]
Step 2 of 2: inositol-phosphate phosphatase (EC 3.1.3.25). Genes: GQ55_9G170500 (A0A2T7C455), GQ55_1G050300 (A0A2T7F2F6)
  a myo-inositol phosphate + H2O = myo-inositol + phosphate [RHEA:24056]
